Malonyl-CoA biosynthesis in Microvirga flocculans

Class: Lipid metabolism. Proteins placed by automatic annotation (unreviewed entries).

Sub-pathway: malonyl-CoA from acetyl-CoA
Step 1 of 1: biotin carboxylase (EC 6.3.4.14). Genes: GGR34_003631 (A0A7W6II72)
  N(6)-biotinyl-L-lysyl-[protein] + hydrogencarbonate + ATP = N(6)-carboxybiotinyl-L-lysyl-[protein] + ADP + phosphate + H(+) [RHEA:13501]
Step 1 of 1: acetyl-CoA carboxytransferase (EC 2.1.3.15). Genes: accA (GGR34_002319, A0A7W6IFS2), accD (GGR34_000302, A0A7W6N6V2)
  N(6)-carboxybiotinyl-L-lysyl-[protein] + acetyl-CoA = N(6)-biotinyl-L-lysyl-[protein] + malonyl-CoA [RHEA:54728]
